Organism: Glycine max
Source: SoyCyc table of 20230103 (computationally predicted pathway/genome database)

Steps:
1. a tRNAglu + L-glutamate + ATP => an L-glutamyl-[tRNAGlu] + diphosphate + AMP (EC 6.1.1.17)
   no enzyme is linked to this step in the database
2. an L-glutamyl-[tRNAGlu] + NADPH + H+ => (S)-4-amino-5-oxopentanoate + NADP+ + a tRNAglu (EC 1.2.1.70)
   enzyme: glutamyl-tRNA reductase, encoded by Glyma.04G089800, Glyma.02G218300, Glyma.08G064700, Glyma.07G184700, Glyma.14G185700, Glyma.06G091600
3. (S)-4-amino-5-oxopentanoate => 5-aminolevulinate (EC 5.4.3.8)
   enzyme: glutamate-1-semialdehyde aminotransferase, encoded by Glyma.04G002900, Glyma.14G221932, Glyma.06G002900
4. 2 5-aminolevulinate => H+ + 2 H2O + porphobilinogen (EC 4.2.1.24)
   enzyme: porphobilinogen synthase, encoded by Glyma.04G247700, Glyma.06G115000
5. 4 porphobilinogen + H2O => preuroporphyrinogen + 4 ammonium (EC 2.5.1.61)
   enzyme: hydroxymethylbilane synthase, encoded by Glyma.12G021100, Glyma.01G227400, Glyma.11G094700, Glyma.11G015433
6. preuroporphyrinogen => uroporphyrinogen-III + H2O (EC 4.2.1.75)
   enzyme: uroporphyrinogen-III synthase, encoded by Glyma.04G037000, Glyma.06G037300

Genes (17): Glyma.04G089800, Glyma.02G218300, Glyma.08G064700, Glyma.07G184700, Glyma.14G185700, Glyma.06G091600, Glyma.04G002900, Glyma.14G221932, Glyma.06G002900, Glyma.04G247700, Glyma.06G115000, Glyma.12G021100, Glyma.01G227400, Glyma.11G094700, Glyma.11G015433, Glyma.04G037000, Glyma.06G037300

This is the pathway tetrapyrrole biosynthesis I (from glutamate)

Identifier: PWY-5188
Pathway class: Tetrapyrrole Biosynthesis
Part of: superpathay of heme b biosynthesis from glutamate
Linked pathways: uroporphyrinogen-III -> heme b biosynthesis II (oxygen-independent) -> siroheme biosynthesis
Evidence in the reference record: experimental

Summary (from the reference record of this pathway):
Tetrapyrroles are compounds whose molecules have four rings of the pyrrole type, generally linked together by single-atom bridges between the alpha positions of the five-membered pyrrole rings. Tetrapyrroles function as a metal-binding cofactor in many important enzymes, proteins and pigments, such as heme, chlorophyll, cobalamine (vitamin B12), siroheme, and cofator F430. The biosynthesis of all of these cofactors start in a similar manner, with the production of the intermediate uroporphyrinogen-III. This intermediate is an important branch point: its methylation directs it toward siroheme, cobalamin or cofactor F430 synthesis, while decarboxylation directs it toward the synthesis of heme and chlorophyll [PMID 14633982]. The tetrapyrrole biosynthetic pathway shown here, which starts with glutamate, is found in plants, many bacteria (including Escherichia coli), and the archaea. The bisynthetic pathway proceed proceed through the important intermediate uroporphyrinogen-III, which is a major branch point that leads to biosynthesis of different tetrapyrrole compounds.
